Pathway: Phosphatidylinositol signaling system - Malassezia globosa
KEGG pathway mgl04070
Organism: Malassezia globosa (Eukaryotes > Fungi > Basidiomycetes > Malasseziomycetes)
Derived from the reference map by orthology, which does not show that the pathway is active here.
Class: Environmental Information Processing > Signal transduction

Reactions
1D-myo-Inositol 3-phosphate => myo-Inositol. 1D-myo-Inositol 3-phosphate + H2O <=> myo-Inositol + Orthophosphate (R01187, EC 3.1.3.25). Catalysed by myo-inositol-1(or 4)-monophosphatase: MGL_1234.
myo-Inositol + CDP-diacylglycerol => 1-Phosphatidyl-D-myo-inositol. CDP-diacylglycerol + myo-Inositol <=> CMP + 1-Phosphatidyl-D-myo-inositol (R01802, EC 2.7.8.11). Catalysed by CDP-diacylglycerol--inositol 3-phosphatidyltransferase: MGL_2253.
1-Phosphatidyl-D-myo-inositol => 1,2-Diacyl-sn-glycerol + Inositol 1-phosphate. 1-Phosphatidyl-D-myo-inositol + H2O <=> Inositol 1-phosphate + 1,2-Diacyl-sn-glycerol (R03332, EC 3.1.4.11). Catalysed by phosphatidylinositol phospholipase C, delta: MGL_2569.
Inositol 1-phosphate => myo-Inositol. Inositol 1-phosphate + H2O <=> myo-Inositol + Orthophosphate (R01185, EC 3.1.3.25). Catalysed by myo-inositol-1(or 4)-monophosphatase: MGL_1234.
Phosphatidate => CDP-diacylglycerol. CTP + Phosphatidate <=> Diphosphate + CDP-diacylglycerol (R01799, EC 2.7.7.41). Catalysed by phosphatidate cytidylyltransferase: MGL_0213.
1-Phosphatidyl-D-myo-inositol => 1-Phosphatidyl-1D-myo-inositol 4-phosphate. ATP + 1-Phosphatidyl-D-myo-inositol <=> ADP + 1-Phosphatidyl-1D-myo-inositol 4-phosphate (R03361, EC 2.7.1.67). Catalysed by phosphatidylinositol 4-kinase A: MGL_2126, MGL_3767; phosphatidylinositol 4-kinase B: MGL_4095.
1-Phosphatidyl-1D-myo-inositol 4-phosphate => 1-Phosphatidyl-D-myo-inositol 4,5-bisphosphate. ATP + 1-Phosphatidyl-1D-myo-inositol 4-phosphate <=> ADP + 1-Phosphatidyl-D-myo-inositol 4,5-bisphosphate (R03469, EC 2.7.1.68). Catalysed by 1-phosphatidylinositol-4-phosphate 5-kinase: MGL_0138.
1-Phosphatidyl-D-myo-inositol 4,5-bisphosphate => D-myo-Inositol 1,4,5-trisphosphate + 1,2-Diacyl-sn-glycerol. 1-Phosphatidyl-D-myo-inositol 4,5-bisphosphate + H2O <=> D-myo-Inositol 1,4,5-trisphosphate + 1,2-Diacyl-sn-glycerol (R03435, EC 3.1.4.11). Catalysed by phosphatidylinositol phospholipase C, delta: MGL_2569.
myo-Inositol 4-phosphate => myo-Inositol. myo-Inositol 4-phosphate + H2O <=> myo-Inositol + Orthophosphate (R01186, EC 3.1.3.25). Catalysed by myo-inositol-1(or 4)-monophosphatase: MGL_1234.
1D-myo-Inositol 1,3,4,6-tetrakisphosphate => 1D-myo-Inositol 1,3,4,5,6-pentakisphosphate. ATP + 1D-myo-Inositol 1,3,4,6-tetrakisphosphate <=> ADP + 1D-myo-Inositol 1,3,4,5,6-pentakisphosphate (R03478, EC 2.7.1.140). Catalysed by inositol-polyphosphate multikinase: MGL_0277.
1D-myo-Inositol 1,3,4,5,6-pentakisphosphate => Phytic acid. Phytic acid + ADP <=> 1D-myo-Inositol 1,3,4,5,6-pentakisphosphate + ATP (R05202, EC 2.7.1.158). Catalysed by inositol-pentakisphosphate 2-kinase: MGL_3440.
Phytic acid => 1-Diphosinositol pentakisphosphate. ATP + Phytic acid <=> ADP + 1-Diphosinositol pentakisphosphate (R05799, EC 2.7.4.24). Catalysed by inositol-hexakisphosphate/diphosphoinositol-pentakisphosphate 1-kinase: MGL_2985.
1-Diphosinositol pentakisphosphate => 1D-myo-Inositol 1,5-bis(diphosphate) 2,3,4,6-tetrakisphosphate. ATP + 1-Diphosinositol pentakisphosphate <=> ADP + 1D-myo-Inositol 1,5-bis(diphosphate) 2,3,4,6-tetrakisphosphate (R10548, EC 2.7.4.21). Catalysed by inositol-hexakisphosphate 5-kinase: MGL_3346.
Phytic acid => 5-PP-InsP5. ATP + Phytic acid <=> ADP + 5-PP-InsP5 (R09087, EC 2.7.4.21). Catalysed by inositol-hexakisphosphate 5-kinase: MGL_3346.
5-PP-InsP5 => 1D-myo-Inositol 1,5-bis(diphosphate) 2,3,4,6-tetrakisphosphate. ATP + 5-PP-InsP5 <=> ADP + 1D-myo-Inositol 1,5-bis(diphosphate) 2,3,4,6-tetrakisphosphate (R08964, EC 2.7.4.24). Catalysed by inositol-hexakisphosphate/diphosphoinositol-pentakisphosphate 1-kinase: MGL_2985.
1D-myo-Inositol 1,3,4,5-tetrakisphosphate => 1D-myo-Inositol 1,3,4,5,6-pentakisphosphate. ATP + 1D-myo-Inositol 1,3,4,5-tetrakisphosphate <=> ADP + 1D-myo-Inositol 1,3,4,5,6-pentakisphosphate (R10953, EC 2.7.1.151). Catalysed by inositol-polyphosphate multikinase: MGL_0277.
D-myo-Inositol 1,4,5-trisphosphate => 1D-myo-Inositol 1,4,5,6-tetrakisphosphate. ATP + D-myo-Inositol 1,4,5-trisphosphate <=> ADP + 1D-myo-Inositol 1,4,5,6-tetrakisphosphate (R05800, EC 2.7.1.151). Catalysed by inositol-polyphosphate multikinase: MGL_0277.
1D-myo-Inositol 1,4,5,6-tetrakisphosphate => 1D-myo-Inositol 1,3,4,5,6-pentakisphosphate. ATP + 1D-myo-Inositol 1,4,5,6-tetrakisphosphate <=> ADP + 1D-myo-Inositol 1,3,4,5,6-pentakisphosphate (R05801, EC 2.7.1.151). Catalysed by inositol-polyphosphate multikinase: MGL_0277.
1-Phosphatidyl-D-myo-inositol 4,5-bisphosphate => 1-Phosphatidyl-1D-myo-inositol 4-phosphate. 1-Phosphatidyl-D-myo-inositol 4,5-bisphosphate + H2O <=> 1-Phosphatidyl-1D-myo-inositol 4-phosphate + Orthophosphate (R04404, EC 3.1.3.36). Catalysed by synaptojanin: MGL_3338.
1-Phosphatidyl-D-myo-inositol => 1-Phosphatidyl-1D-myo-inositol 3-phosphate. ATP + 1-Phosphatidyl-D-myo-inositol <=> ADP + 1-Phosphatidyl-1D-myo-inositol 3-phosphate (R03362, EC 2.7.1.137). Catalysed by phosphatidylinositol 3-kinase: MGL_1161.
1-Phosphatidyl-1D-myo-inositol 3-phosphate => 1-Phosphatidyl-1D-myo-inositol 3,5-bisphosphate. ATP + 1-Phosphatidyl-1D-myo-inositol 3-phosphate <=> ADP + 1-Phosphatidyl-1D-myo-inositol 3,5-bisphosphate (R05802, EC 2.7.1.150). Catalysed by 1-phosphatidylinositol-3-phosphate 5-kinase: MGL_0467.
1-Phosphatidyl-1D-myo-inositol 3,5-bisphosphate => 1-Phosphatidyl-1D-myo-inositol 5-phosphate. 1-Phosphatidyl-1D-myo-inositol 3,5-bisphosphate + H2O <=> 1-Phosphatidyl-1D-myo-inositol 5-phosphate + Orthophosphate (R10928, EC 3.1.3.95). Catalysed by myotubularin-related protein 6/7/8: MGL_2222.
Phosphatidylinositol-3,4,5-trisphosphate => 1-Phosphatidyl-1D-myo-inositol 3,4-bisphosphate. Phosphatidylinositol-3,4,5-trisphosphate + H2O <=> 1-Phosphatidyl-1D-myo-inositol 3,4-bisphosphate + Orthophosphate (R09827, EC 3.1.3.36). Catalysed by synaptojanin: MGL_3338.
1-Phosphatidyl-1D-myo-inositol 4-phosphate => 1,2-Diacyl-sn-glycerol + 1D-myo-Inositol 1,4-bisphosphate. 1-Phosphatidyl-1D-myo-inositol 4-phosphate + H2O <=> 1D-myo-Inositol 1,4-bisphosphate + 1,2-Diacyl-sn-glycerol (R10952, EC 3.1.4.11). Catalysed by phosphatidylinositol phospholipase C, delta: MGL_2569.
1-Phosphatidyl-1D-myo-inositol 4-phosphate => 1-Phosphatidyl-D-myo-inositol. 1-Phosphatidyl-1D-myo-inositol 4-phosphate + H2O <=> 1-Phosphatidyl-D-myo-inositol + Orthophosphate (R11680, EC 3.1.3.-). Catalysed by phosphatidylinositol 4-phosphatase: MGL_1952.
1-Phosphatidyl-D-myo-inositol => 1-Phosphatidyl-1D-myo-inositol 5-phosphate. ATP + 1-Phosphatidyl-D-myo-inositol <=> ADP + 1-Phosphatidyl-1D-myo-inositol 5-phosphate (R10951, EC 2.7.1.150). Catalysed by 1-phosphatidylinositol-3-phosphate 5-kinase: MGL_0467.

Other genes on the map
MGL_2756: hypothetical protein [K02677; EC 2.7.11.13]
